Cell cycle organisation > mitosis and meiosis > meiotic recombination > meiotic crossover > class I interference-sensitive crossover pathway > MSH4-MSH5 Holliday junction stabilizing heterodimer > component MSH4
Erigeron canadensis, MapMan bin assignment (PLAZA 5.0)

Identifier: 13.3.5.5.1.2.1
Parent bin: Cell cycle organisation > mitosis and meiosis > meiotic recombination > meiotic crossover > class I interference-sensitive crossover pathway > MSH4-MSH5 Holliday junction stabilizing heterodimer

Genes assigned to this bin (1):
- ECA248G1640
